A KEGG organism pathway
Organism: Suttonella sp. R2A3 (Prokaryotes > Bacteria > other Gammaproteobacteria > Suttonella)
Derived from the reference map by orthology, which does not show that the pathway is active here.

Reactions
* Malonyl-CoA + Acyl-carrier protein => Malonyl-[acyl-carrier protein]. Malonyl-CoA + Acyl-carrier protein <=> CoA + Malonyl-[acyl-carrier protein] (R01626, EC 2.3.1.39). Catalysed by [acyl-carrier-protein] S-malonyltransferase: fabD (L0B52_07035).
* Apo-[acyl-carrier protein] => Acyl-carrier protein. CoA + Apo-[acyl-carrier protein] <=> Adenosine 3',5'-bisphosphate + Acyl-carrier protein (R01625, EC 2.7.8.7). Catalysed by holo-[acyl-carrier protein] synthase: acpS (L0B52_08735).

Other genes on the map
* L0B52_04700: phosphopantetheine-binding protein [K02078]
* L0B52_04705: acyl carrier protein [K02078]
* acpP (L0B52_07045): acyl carrier protein [K02078]

This pathway is Mycolic acid biosynthesis - Suttonella sp. R2A3.
KEGG pathway sutr00074
Class: Metabolism > Lipid metabolism

Mycolic acids are alpha-alkyl, beta-hydroxy long-chain fatty acids, which are essential components of the cell walls of mycobacteria and related bacteria such as Nocardia and Rhodococcus. The structures of mycolic acids are composed of a meromycolic chain and an alpha-branch. Functional groups and carbon chain lengths vary depending on the genus, species and strain levels of bacteria. Corynebacteria also synthesize mycolic acids, called corynomycolic acids, which are shorter and less modified than mycobacterial mycolic acids. In mycobacteria, the biosynthetic pathway starts with de novo synthesis and elongation of fatty acids by FAS I and FAS II, respectively. FAS II products undergo further elongation, desaturation and modification to produce meromycolic acids, while carboxylation of very-long-chain acyl-CoA further elongated by FAS I yields carboxyacyl-CoA (alpha-branch). Mycolic beta-ketoester formed by condensation of the activated meromycolic chain and the carboxylated acyl chain, upon reduction, leads to the mature mycolate, TMM (trehalose monomycolate). Mycolyltransferase (Ag85) then catalyzes the transfer of a mycolate from TMM to the cell wall arabinogalactan and to other TMMs to form mAGP and TDM (trehalose dimycolate), respectively.
